Amino acid metabolism > degradation > proline > delta-1-pyrroline-5-carboxylate dehydrogenase
Solanum lycopersicum, MapMan bin assignment (PLAZA 5.0)

Identifier: 4.2.3.2
Parent bin: Amino acid metabolism > degradation > proline

Genes assigned to this bin (1):
- ADH12A1 (probable aldehyde dehydrogenase)
